AGORA2 Bifidobacterium choerinum DSM 20434: Phenylalanine metabolism
Organism: Bifidobacterium choerinum DSM 20434
10 reactions and 10 genes.

1. 3-deoxy-D-arabino-heptulosonate 7-phosphate synthetase (DDPA), EC 4.1.2.15
   D-Erythrose 4-phosphate + H2O + Phosphoenolpyruvate -> 2-Dehydro-3-deoxy-D-arabino-heptonate 7-phosphate + phosphate  (cytosol)
   Genes: unknown genes and (K312_RS0104930 or K312_RS0104940)

2. 3-dehydroquinate synthase (DHQS), EC 4.2.3.4
   2-Dehydro-3-deoxy-D-arabino-heptonate 7-phosphate -> 3-Dehydroquinate + phosphate  (cytosol)
   Genes: K312_RS0107045

3. 3-dehydroquinate dehydratase, irreversible (DHQTi), EC 4.2.1.10
   3-Dehydroquinate -> 3-Dehydroshikimate + H2O  (cytosol)
   Genes: K312_RS0107040

4. shikimate dehydrogenase (SHK3Dr), EC 1.1.1.25
   3-Dehydroshikimate + H+ + NADPH <-> NADP+ + Shikimate  (cytosol)
   Genes: K312_RS0106650

5. shikimate kinase (SHKK), EC 2.7.1.71
   ATP + Shikimate -> ADP + H+ + Shikimate 5-phosphate  (cytosol)
   Genes: K312_RS0107045

6. 3-phosphoshikimate 1-carboxyvinyltransferase (PSCVT), EC 2.5.1.19
   Phosphoenolpyruvate + Shikimate 5-phosphate <-> 5-O-(1-Carboxyvinyl)-3-phosphoshikimate + phosphate  (cytosol)
   Genes: K312_RS0101660

7. chorismate synthase (CHORS), EC 4.2.3.5
   5-O-(1-Carboxyvinyl)-3-phosphoshikimate -> chorismate + phosphate  (cytosol)
   Genes: K312_RS0107050

8. L-arogenate:2-oxoglutarate aminotransferase (LARGNAT), EC 2.6.1.57
   L-Arogenate + Oxaloacetate <-> L-aspartate + Prephenate  (cytosol)
   Genes: K312_RS0108245

9. prephenate dehydratase (PPNDH), EC 4.2.1.51
   H+ + Prephenate -> CO2 + H2O + keto-phenylpyruvate  (cytosol)
   Genes: K312_RS0102480

10. Phenylalanine Transaminase (PHETA1), EC 2.6.1.1, 2.6.1.42, 2.6.1.5, 2.6.1.57, 2.6.1.58, 2.6.1.9
   2-Oxoglutarate + L-phenylalanine <-> L-glutamate + keto-phenylpyruvate  (cytosol)
   Genes: K312_RS0108245 or (K312_RS0102910 and unknown gene)

Genes: K312_RS0107050, K312_RS0104930, K312_RS0104940, K312_RS0107045, K312_RS0107040, K312_RS0108245, K312_RS0102910, K312_RS0102480, K312_RS0101660, K312_RS0106650